Cagra.1225s0041 targets
Capsella grandiflora, PlantRegMap

Method: promoter motif matches that lie in conserved elements or pass the FunTFBS conservation filter

Targets with a functional binding site (FunTFBS) (31):
Cagra.5494s0019, Cagra.1968s0005, Cagra.2515s0059, Cagra.1658s0002, Cagra.0925s0074, Cagra.4894s0031, Cagra.0618s0005, Cagra.4538s0002, Cagra.0228s0027, Cagra.3145s0005, Cagra.0605s0028, Cagra.0894s0014, Cagra.2098s0080, Cagra.12607s0004, Cagra.1125s0019, Cagra.0450s0026, Cagra.3957s0007, Cagra.3217s0011, Cagra.2179s0023, Cagra.1721s0008, Cagra.1953s0005, Cagra.9785s0004, Cagra.1226s0092, Cagra.3364s0003, Cagra.0925s0052,
Cagra.4673s0002, Cagra.2552s0026, Cagra.2374s0003, Cagra.1365s0088, Cagra.11220s0006, Cagra.4205s0012

Targets with a motif in a conserved element (219):
Cagra.16630s0008, Cagra.14503s0003, Cagra.0787s0012, Cagra.2460s0007, Cagra.0255s0007, Cagra.0077s0013, Cagra.4082s0024, Cagra.0917s0070, Cagra.7993s0010, Cagra.1725s0101, Cagra.1632s0025, Cagra.9281s0001, Cagra.23502s0005, Cagra.1757s0022, Cagra.1189s0052, Cagra.0050s0041, Cagra.0897s0083, Cagra.10399s0008, Cagra.0114s0013, Cagra.3166s0069, Cagra.6011s0004, Cagra.3704s0002, Cagra.2767s0004, Cagra.7254s0005, Cagra.1671s0275,
Cagra.2104s0019, Cagra.2007s0013, Cagra.1961s0100, Cagra.1232s0003, Cagra.0612s0094, Cagra.0448s0030, Cagra.4247s0002, Cagra.1036s0057, Cagra.0050s0126, Cagra.0096s0074, Cagra.0068s0013, Cagra.1451s0011, Cagra.11649s0002, Cagra.0149s0008, Cagra.1226s0062, Cagra.5392s0003, Cagra.2767s0005, Cagra.2236s0023, Cagra.1080s0012, Cagra.2636s0018, Cagra.1889s0019, Cagra.6952s0007, Cagra.0612s0093, Cagra.5650s0001, Cagra.1561s0026,
Cagra.8694s0002, Cagra.0083s0006, Cagra.1225s0005, Cagra.0812s0004, Cagra.2350s0101, Cagra.2675s0006, Cagra.1148s0013, Cagra.0202s0045, Cagra.0876s0034, Cagra.3356s0057, Cagra.0736s0027, Cagra.0334s0024, Cagra.16435s0021, Cagra.2519s0025, Cagra.0352s0011, Cagra.4669s0003, Cagra.1912s0004, Cagra.0004s0001, Cagra.5163s0011, Cagra.0026s0014, Cagra.1508s0024, Cagra.1398s0008, Cagra.1777s0022, Cagra.2418s0023, Cagra.4354s0006,
Cagra.4031s0029, Cagra.1043s0042, Cagra.3598s0019, Cagra.4348s0003, Cagra.0558s0008, Cagra.0086s0052, Cagra.4909s0011, Cagra.0664s0030, Cagra.1822s0036, Cagra.0605s0062, Cagra.1110s0011, Cagra.1336s0020, Cagra.0757s0003, Cagra.1301s0001, Cagra.0698s0017, Cagra.1085s0049, Cagra.6788s0006, Cagra.0926s0009, Cagra.3346s0035, Cagra.0570s0029, Cagra.4408s0005, Cagra.3373s0005, Cagra.0004s0005, Cagra.2236s0041, Cagra.13025s0009,
Cagra.10726s0017, Cagra.2117s0035, Cagra.0534s0007, Cagra.2848s0041, Cagra.2629s0006, Cagra.4698s0001, Cagra.1033s0006, Cagra.1189s0011, Cagra.0434s0059, Cagra.1365s0115, Cagra.1202s0005, Cagra.1671s0370, Cagra.7053s0002, Cagra.0612s0070, Cagra.0248s0073, Cagra.2420s0014, Cagra.4396s0008, Cagra.16835s0001, Cagra.0931s0001, Cagra.1655s0030, Cagra.1995s0004, Cagra.3501s0064, Cagra.1301s0009, Cagra.0897s0036, Cagra.1681s0063,
Cagra.6942s0048, Cagra.8632s0007, Cagra.1595s0007, Cagra.0210s0005, Cagra.0316s0046, Cagra.1889s0018, Cagra.1036s0037, Cagra.1398s0007, Cagra.0448s0023, Cagra.6845s0024, Cagra.2350s0065, Cagra.4031s0050, Cagra.2350s0043, Cagra.0888s0004, Cagra.23502s0004, Cagra.7865s0004, Cagra.1225s0041, Cagra.1663s0003, Cagra.1365s0106, Cagra.0007s0086, Cagra.0352s0028, Cagra.1103s0005, Cagra.0114s0076, Cagra.0301s0025, Cagra.4003s0014,
Cagra.2961s0009, Cagra.2238s0074, Cagra.0110s0005, Cagra.14571s0004, Cagra.0993s0013, Cagra.0686s0014, Cagra.5346s0001, Cagra.1671s0371, Cagra.3373s0024, Cagra.6594s0016, Cagra.2826s0006, Cagra.1022s0003, Cagra.0605s0072, Cagra.1036s0068, Cagra.3696s0010, Cagra.1113s0007, Cagra.5647s0009, Cagra.0026s0009, Cagra.0483s0012, Cagra.4395s0162, Cagra.6211s0003, Cagra.0096s0034, Cagra.2027s0004, Cagra.2692s0040, Cagra.1663s0007,
Cagra.4082s0025, Cagra.4354s0007, Cagra.3005s0003, Cagra.2261s0007, Cagra.2662s0009, Cagra.6952s0006, Cagra.5862s0018, Cagra.0578s0025, Cagra.1757s0021, Cagra.0805s0006, Cagra.3528s0010, Cagra.1961s0031, Cagra.0114s0040, Cagra.2179s0031, Cagra.1561s0005, Cagra.4190s0011, Cagra.0094s0026, Cagra.14044s0001, Cagra.10399s0010, Cagra.1671s0054, Cagra.1742s0001, Cagra.1365s0034, Cagra.0228s0057, Cagra.1968s0088, Cagra.10277s0003,
Cagra.0787s0007, Cagra.3418s0012, Cagra.0483s0020, Cagra.9568s0009, Cagra.1725s0132, Cagra.0622s0005, Cagra.6622s0007, Cagra.1569s0003, Cagra.4118s0005, Cagra.0799s0018, Cagra.12929s0003, Cagra.0993s0101, Cagra.5641s0016, Cagra.10198s0002, Cagra.2097s0008, Cagra.5557s0003, Cagra.0086s0063, Cagra.10840s0013, Cagra.1365s0101
